Tryptophan metabolism - Vagococcus penaei
KEGG pathway vpi00380
Organism: Vagococcus penaei (Prokaryotes > Bacteria > Bacilli > Vagococcus)
Genes are placed on KEGG's reference pathway by orthology. The organism may not use every step.
Class: Metabolism > Amino acid metabolism

[Reactions]
- Indole-3-acetaldehyde => Indole-3-acetate. Indole-3-acetaldehyde + NAD+ + H2O <=> Indole-3-acetate + NADH + H+ (R02678, EC 1.2.1.3). Catalysed by aldehyde dehydrogenase (NAD+): BW732_11065, BW732_09025.
- 2-Oxoadipate => Glutaryl-CoA. 2-Oxoadipate + CoA + NAD+ <=> Glutaryl-CoA + CO2 + NADH + H+ (R01933, EC 1.2.1.-). Catalysed by dihydrolipoyl dehydrogenase: BW732_01650, BW732_10980, BW732_03270.
- Glutaryl-CoA => Crotonoyl-CoA. Glutaryl-CoA + Electron-transferring flavoprotein <=> Crotonoyl-CoA + Reduced electron-transferring flavoprotein + CO2 (R02488, EC 1.3.8.6). Catalysed by glutaryl-CoA dehydrogenase: BW732_10920, BW732_07135.
- Acetoacetyl-CoA => Acetyl-CoA. 2 Acetyl-CoA <=> CoA + Acetoacetyl-CoA (R00238, EC 2.3.1.9). Catalysed by acetyl-CoA C-acetyltransferase: BW732_10930, BW732_07145, BW732_04705.
- 5-Hydroxyindoleacetaldehyde => 5-Hydroxyindoleacetate. 5-Hydroxyindoleacetaldehyde + NAD+ + H2O <=> 5-Hydroxyindoleacetate + H+ + NADH (R04903, EC 1.2.1.3). Catalysed by aldehyde dehydrogenase (NAD+): BW732_11065, BW732_09025.
